MapMan bin: RNA processing > organelle machinery > RNA modification > C-to-U RNA editing > PPR-type RNA editing factor activities > RNA editing factor (ECB2/VAC1)
Species: Durio zibethinus
Database: MapMan bin assignment (PLAZA 5.0)
Identifier: 16.11.3.3.4.42
Parent bin: RNA processing > organelle machinery > RNA modification > C-to-U RNA editing > PPR-type RNA editing factor activities

Genes assigned to this bin (1):
- Duzib235G0798
